Molybdopterin biosynthesis in Buphagus erythrorhynchus

Class: Cofactor biosynthesis. Proteins placed by automatic annotation (unreviewed entries).

Other members. Genes: Mocs1 (BUPERY_R02828, A0A7L3H3M1), Mocs2_1 (BUPERY_R11882, A0A7L3H9S5)
